FAD biosynthesis in Cryobacterium suzukii

Class: Cofactor biosynthesis. Proteins placed by automatic annotation (unreviewed entries).

Sub-pathway: FAD from FMN
Step 1 of 1: FAD synthase (EC 2.7.7.2); riboflavin kinase (EC 2.7.1.26). Genes: E3T39_10535 (A0A4R9AE02)
  FMN + ATP + H(+) = FAD + diphosphate [RHEA:17237]
  riboflavin + ATP = FMN + ADP + H(+) [RHEA:14357]
